Organism: Paraplanobispora siamensis. Proteins placed by automatic annotation (unreviewed entries).

Member: anhydro-N-acetylmuramic acid kinase (EC 2.7.1.170). Genes: anmK (Psi01_54530, A0A8J3SI96)
  1,6-anhydro-N-acetyl-beta-muramate + ATP + H2O = N-acetyl-D-muramate 6-phosphate + ADP + H(+) [RHEA:24952]

Pathway: peptidoglycan recycling (cell wall biogenesis) in Paraplanobispora siamensis.
